Phytoene biosynthesis in Rhodococcus wratislaviensis NBRC 100605

Class: Carotenoid biosynthesis. Proteins placed by automatic annotation (unreviewed entries).

Other members. Genes: crtB (RW1_003_01540, X0QVF7)
